UDP-4-deoxy-4-formamido-beta-L-arabinose biosynthesis in Klebsiella terrigena

Class: Nucleotide-sugar biosynthesis. Proteins placed by automatic annotation (unreviewed entries).

Sub-pathway: UDP-4-deoxy-4-formamido-beta-L-arabinose from UDP-alpha-D-glucuronate
Step 1 of 3: UDP-4-amino-4-deoxy-L-arabinose formyltransferase (EC 2.1.2.13); UDP-glucuronic acid oxidase (UDP-4-keto-hexauronic acid decarboxylating) (EC 1.1.1.305). Genes: arnA (NCTC9997_00581, A0A7Z8Z607)
  UDP-4-amino-4-deoxy-beta-L-arabinose + (6R)-10-formyltetrahydrofolate = UDP-4-deoxy-4-formamido-beta-L-arabinose + (6S)-5,6,7,8-tetrahydrofolate + H(+) [RHEA:24706]
  UDP-alpha-D-glucuronate + NAD(+) = UDP-beta-L-threo-pentopyranos-4-ulose + CO2 + NADH [RHEA:24702]
Step 2 of 3: UDP-4-amino-4-deoxy-L-arabinose aminotransferase (EC 2.6.1.87). Genes: arnB_1 (NCTC9997_00579, A0A485CQ80)
  UDP-4-amino-4-deoxy-beta-L-arabinose + 2-oxoglutarate = UDP-beta-L-threo-pentopyranos-4-ulose + L-glutamate [RHEA:24710]
